Organism: Flavivirga rizhaonensis. Proteins placed by automatic annotation (unreviewed entries).

Member: tRNA-guanosine(34) preQ1 transglycosylase (EC 2.4.2.29). Genes: tgt (EM932_08185, A0A4S1DZC4)
  7-aminomethyl-7-carbaguanine + guanosine(34) in tRNA = 7-aminomethyl-7-carbaguanosine(34) in tRNA + guanine [RHEA:24104]
Member: S-adenosylmethionine:tRNA ribosyltransferase-isomerase (EC 2.4.99.17). Genes: queA (EM932_03645, A0A4S1E2S7)
  7-aminomethyl-7-carbaguanosine(34) in tRNA + S-adenosyl-L-methionine = epoxyqueuosine(34) in tRNA + adenine + L-methionine + 2 H(+) [RHEA:32155]
Member: epoxyqueuosine reductase (EC 1.17.99.6). Genes: queG (EM932_17535, A0A4S1DT32)
  epoxyqueuosine(34) in tRNA + AH2 = queuosine(34) in tRNA + A + H2O [RHEA:32159]

Pathway: tRNA-queuosine biosynthesis (trna modification) in Flavivirga rizhaonensis.
